Organism: Ilumatobacter coccineus YM16-304. Proteins placed by automatic annotation (unreviewed entries).

Sub-pathway: UDP-alpha-D-glucuronate from UDP-alpha-D-glucose
Step 1 of 1: UDP-glucose 6-dehydrogenase (EC 1.1.1.22). Genes: ugd (YM304_30190, A0A6C7EAH3), ugd (YM304_22050, A0A6C7EBD9)
  UDP-alpha-D-glucose + 2 NAD(+) + H2O = UDP-alpha-D-glucuronate + 2 NADH + 3 H(+) [RHEA:23596]

Pathway: UDP-alpha-D-glucuronate biosynthesis (nucleotide-sugar biosynthesis) in Ilumatobacter coccineus YM16-304.
